Organism: Cucumis sativus L.
Source: MapMan bin assignment (PLAZA 5.0)

Genes assigned to this bin (1):
- CsaV3_6G038680

MapMan bin: Lipid metabolism > glycerolipid biosynthesis > phosphatidylethanolamine > mitochondrial phosphatidylserine decarboxylation pathway > membrane juxtaposition-dependent route > MICOS complex > component DGS1
Identifier: 5.2.4.3.2.1.3
Parent bin: Lipid metabolism > glycerolipid biosynthesis > phosphatidylethanolamine > mitochondrial phosphatidylserine decarboxylation pathway > membrane juxtaposition-dependent route > MICOS complex
